A KEGG organism pathway
Organism: Cephus cinctus (wheat stem sawfly) (Eukaryotes > Animals > Insects > Hymenoptera)
Genes are placed on KEGG's reference pathway by orthology. The organism may not use every step.

Reaction sequence 1
1. L-Leucine <=> 4-Methyl-2-oxopentanoate. L-Leucine + 2-Oxoglutarate <=> 4-Methyl-2-oxopentanoate + L-Glutamate (R01090, EC 2.6.1.42). Catalysed by branched-chain amino acid aminotransferase: Bcat (107270255).
2. 4-Methyl-2-oxopentanoate + Enzyme N6-(lipoyl)lysine => [Dihydrolipoyllysine-residue (2-methylpropanoyl)transferase] S-(3-methylbutanoyl)dihydrolipoyllysine. 4-Methyl-2-oxopentanoate + Thiamin diphosphate <=> 3-Methyl-1-hydroxybutyl-ThPP + CO2 (R07601, EC 1.2.4.4). Catalysed by 2-oxoisovalerate dehydrogenase E1 component subunit alpha: BckdhA (107262906); 2-oxoisovalerate dehydrogenase E1 component subunit beta: BckdhB (107273914). Then: 3-Methyl-1-hydroxybutyl-ThPP + Enzyme N6-(lipoyl)lysine <=> [Dihydrolipoyllysine-residue (2-methylpropanoyl)transferase] S-(3-methylbutanoyl)dihydrolipoyllysine + Thiamin diphosphate (R07602, EC 1.2.4.4). Catalysed by 2-oxoisovalerate dehydrogenase E1 component subunit alpha: BckdhA; 2-oxoisovalerate dehydrogenase E1 component subunit beta: BckdhB.
3. [Dihydrolipoyllysine-residue (2-methylpropanoyl)transferase] S-(3-methylbutanoyl)dihydrolipoyllysine => 3-Methylbutanoyl-CoA + Enzyme N6-(dihydrolipoyl)lysine. 3-Methylbutanoyl-CoA + Enzyme N6-(dihydrolipoyl)lysine <=> CoA + [Dihydrolipoyllysine-residue (2-methylpropanoyl)transferase] S-(3-methylbutanoyl)dihydrolipoyllysine (R04097, EC 2.3.1.168). Catalysed by 2-oxoisovalerate dehydrogenase E2 component (dihydrolipoyl transacylase): Dbct (107271342).
4. Enzyme N6-(dihydrolipoyl)lysine => Enzyme N6-(lipoyl)lysine. Enzyme N6-(dihydrolipoyl)lysine + NAD+ <=> Enzyme N6-(lipoyl)lysine + NADH + H+ (R07618, EC 1.8.1.4). Catalysed by dihydrolipoyl dehydrogenase: 107273817.
5. From the product of step 3: 3-Methylbutanoyl-CoA => 3-Methylcrotonyl-CoA. 3-Methylbutanoyl-CoA + FAD <=> 3-Methylcrotonyl-CoA + FADH2 (R04095, EC 1.3.8.4, 1.3.8.7). Catalysed by acyl-CoA dehydrogenase: Mcad (107269188); isovaleryl-CoA dehydrogenase: 107271889.
6. 3-Methylcrotonyl-CoA => 3-Methylglutaconyl-CoA. ATP + 3-Methylcrotonyl-CoA + HCO3- <=> ADP + Orthophosphate + 3-Methylglutaconyl-CoA (R04138, EC 6.4.1.4). Catalysed by 3-methylcrotonyl-CoA carboxylase alpha subunit: Mccc1 (107264036); 3-methylcrotonyl-CoA carboxylase beta subunit: Mccc2 (107273445).
7. 3-Methylglutaconyl-CoA <=> (S)-3-Hydroxy-3-methylglutaryl-CoA. (S)-3-Hydroxy-3-methylglutaryl-CoA <=> 3-Methylglutaconyl-CoA + H2O (R02085, EC 4.2.1.18). Catalysed by methylglutaconyl-CoA hydratase: 107264632.
8. (S)-3-Hydroxy-3-methylglutaryl-CoA => Acetoacetate. (S)-3-Hydroxy-3-methylglutaryl-CoA <=> Acetyl-CoA + Acetoacetate (R01360, EC 4.1.3.4). Catalysed by hydroxymethylglutaryl-CoA lyase: Hmgcl (107271451).

Further reactions
* 3-Methyl-2-oxobutanoic acid + Thiamin diphosphate => 2-Methyl-1-hydroxypropyl-ThPP. 3-Methyl-2-oxobutanoic acid + Thiamin diphosphate <=> 2-Methyl-1-hydroxypropyl-ThPP + CO2 (R07599, EC 1.2.4.4). Catalysed by 2-oxoisovalerate dehydrogenase E1 component subunit alpha: BckdhA; 2-oxoisovalerate dehydrogenase E1 component subunit beta: BckdhB.
* 2-Methyl-1-hydroxypropyl-ThPP + Enzyme N6-(lipoyl)lysine <=> [Dihydrolipoyllysine-residue (2-methylpropanoyl)transferase] S-(2-methylpropanoyl)dihydrolipoyllysine + Thiamin diphosphate (R07600, EC 1.2.4.4). Catalysed by 2-oxoisovalerate dehydrogenase E1 component subunit alpha: BckdhA; 2-oxoisovalerate dehydrogenase E1 component subunit beta: BckdhB.
* (S)-3-Methyl-2-oxopentanoic acid + Thiamin diphosphate => 2-Methyl-1-hydroxybutyl-ThPP. (S)-3-Methyl-2-oxopentanoic acid + Thiamin diphosphate <=> 2-Methyl-1-hydroxybutyl-ThPP + CO2 (R07603, EC 1.2.4.4). Catalysed by 2-oxoisovalerate dehydrogenase E1 component subunit alpha: BckdhA; 2-oxoisovalerate dehydrogenase E1 component subunit beta: BckdhB.
* Enzyme N6-(lipoyl)lysine + 2-Methyl-1-hydroxybutyl-ThPP => [Dihydrolipoyllysine-residue (2-methylpropanoyl)transferase] S-(2-methylbutanoyl)dihydrolipoyllysine + Thiamin diphosphate. 2-Methyl-1-hydroxybutyl-ThPP + Enzyme N6-(lipoyl)lysine <=> [Dihydrolipoyllysine-residue (2-methylpropanoyl)transferase] S-(2-methylbutanoyl)dihydrolipoyllysine + Thiamin diphosphate (R07604, EC 1.2.4.4). Catalysed by 2-oxoisovalerate dehydrogenase E1 component subunit alpha: BckdhA; 2-oxoisovalerate dehydrogenase E1 component subunit beta: BckdhB.
* [Dihydrolipoyllysine-residue (2-methylpropanoyl)transferase] S-(2-methylbutanoyl)dihydrolipoyllysine => (S)-2-Methylbutanoyl-CoA + Enzyme N6-(dihydrolipoyl)lysine. (S)-2-Methylbutanoyl-CoA + Enzyme N6-(dihydrolipoyl)lysine <=> CoA + [Dihydrolipoyllysine-residue (2-methylpropanoyl)transferase] S-(2-methylbutanoyl)dihydrolipoyllysine (R03174, EC 2.3.1.168). Catalysed by 2-oxoisovalerate dehydrogenase E2 component (dihydrolipoyl transacylase): Dbct.
* (S)-2-Methylbutanoyl-CoA => 2-Methylbut-2-enoyl-CoA. (S)-2-Methylbutanoyl-CoA + Acceptor <=> 2-Methylbut-2-enoyl-CoA + Reduced acceptor (R03172, EC 1.3.8.1, 1.3.8.5, 1.3.8.7). Catalysed by butyryl-CoA dehydrogenase: Arc42 (107266651); acyl-CoA dehydrogenase: Mcad; short-chain 2-methylacyl-CoA dehydrogenase: 107266330.
* 2-Methylbut-2-enoyl-CoA => (2S,3S)-3-Hydroxy-2-methylbutanoyl-CoA. (2S,3S)-3-Hydroxy-2-methylbutanoyl-CoA <=> 2-Methylbut-2-enoyl-CoA + H2O (R04204, EC 4.2.1.17). Catalysed by enoyl-CoA hydratase: Echs1 (107273840); enoyl-CoA hydratase / long-chain 3-hydroxyacyl-CoA dehydrogenase: Mtpalpha (107272281).
* (2S,3S)-3-Hydroxy-2-methylbutanoyl-CoA <=> 2-Methylacetoacetyl-CoA. (2S,3S)-3-Hydroxy-2-methylbutanoyl-CoA + NAD+ <=> 2-Methylacetoacetyl-CoA + NADH + H+ (R04203, EC 1.1.1.178, 1.1.1.35). Catalysed by 3-hydroxyacyl-CoA dehydrogenase / 3-hydroxy-2-methylbutyryl-CoA dehydrogenase: scu (107263357).
* 2-Methylacetoacetyl-CoA => Propanoyl-CoA + Acetyl-CoA. Propanoyl-CoA + Acetyl-CoA <=> CoA + 2-Methylacetoacetyl-CoA (R00927, EC 2.3.1.16). Catalysed by acetyl-CoA acyltransferase 2: yip2 (107267890); acetyl-CoA acyltransferase: Mtpbeta (107269349).
* Acetyl-CoA <=> Acetoacetyl-CoA. 2 Acetyl-CoA <=> CoA + Acetoacetyl-CoA (R00238, EC 2.3.1.16, 2.3.1.9). Catalysed by acetyl-CoA C-acetyltransferase: Acat2 (107275205), Acat1 (107269948); acetyl-CoA acyltransferase 2: yip2; acetyl-CoA acyltransferase: Mtpbeta.
* Acetyl-CoA + Acetoacetyl-CoA => (S)-3-Hydroxy-3-methylglutaryl-CoA. (S)-3-Hydroxy-3-methylglutaryl-CoA + CoA <=> Acetyl-CoA + H2O + Acetoacetyl-CoA (R01978, EC 2.3.3.10). Catalysed by hydroxymethylglutaryl-CoA synthase: Hmgs (107267013).
* [Dihydrolipoyllysine-residue (2-methylpropanoyl)transferase] S-(2-methylpropanoyl)dihydrolipoyllysine => 2-Methylpropanoyl-CoA + Enzyme N6-(dihydrolipoyl)lysine. 2-Methylpropanoyl-CoA + Enzyme N6-(dihydrolipoyl)lysine <=> CoA + [Dihydrolipoyllysine-residue (2-methylpropanoyl)transferase] S-(2-methylpropanoyl)dihydrolipoyllysine (R02662, EC 2.3.1.168). Catalysed by 2-oxoisovalerate dehydrogenase E2 component (dihydrolipoyl transacylase): Dbct.
* 2-Methylpropanoyl-CoA => 2-Methylprop-2-enoyl-CoA. 2-Methylpropanoyl-CoA + Acceptor <=> 2-Methylprop-2-enoyl-CoA + Reduced acceptor (R02661, EC 1.3.8.1, 1.3.8.5, 1.3.8.7). Catalysed by butyryl-CoA dehydrogenase: Arc42; acyl-CoA dehydrogenase: Mcad; short-chain 2-methylacyl-CoA dehydrogenase: 107266330.
* 2-Methylprop-2-enoyl-CoA => (S)-3-Hydroxyisobutyryl-CoA. 2-Methylprop-2-enoyl-CoA + H2O <=> (S)-3-Hydroxyisobutyryl-CoA (R04224, EC 4.2.1.17). Catalysed by enoyl-CoA hydratase: Echs1; enoyl-CoA hydratase / long-chain 3-hydroxyacyl-CoA dehydrogenase: Mtpalpha.
* (S)-3-Hydroxyisobutyryl-CoA => (S)-3-Hydroxyisobutyrate. (S)-3-Hydroxyisobutyryl-CoA + H2O <=> CoA + (S)-3-Hydroxyisobutyrate (R05064, EC 3.1.2.4). Catalysed by 3-hydroxyisobutyryl-CoA hydrolase: Hibch (107265467).
* (S)-3-Hydroxyisobutyrate <=> (S)-Methylmalonate semialdehyde. (S)-3-Hydroxyisobutyrate + NAD+ <=> (S)-Methylmalonate semialdehyde + NADH + H+ (R05066, EC 1.1.1.31). Catalysed by 3-hydroxyisobutyrate/3-hydroxypropionate dehydrogenase: 107273564.
* (S)-Methylmalonate semialdehyde => Methylmalonate. (S)-Methylmalonate semialdehyde + NAD+ + H2O <=> Methylmalonate + NADH + H+ (R03869, EC 1.2.1.3). Catalysed by aldehyde dehydrogenase (NAD+): 107270206, Aldh (107270711); aldehyde dehydrogenase family 7 member A1: Aldh7A1 (107268765).
* Methylmalonate => (R)-Methylmalonyl-CoA. Methylmalonate + CoA + ATP <=> (R)-Methylmalonyl-CoA + AMP + Diphosphate (R03383, EC 6.2.1.-). Catalysed by malonyl-CoA/methylmalonyl-CoA synthetase: Acsf3 (107269595).
* 3-Methylcrotonyl-CoA <=> 3-Hydroxyisovaleryl-CoA. 3-Hydroxyisovaleryl-CoA <=> 3-Methylcrotonyl-CoA + H2O (R04137, EC 4.2.1.17). Catalysed by enoyl-CoA hydratase: Echs1; enoyl-CoA hydratase / long-chain 3-hydroxyacyl-CoA dehydrogenase: Mtpalpha.
* Acetoacetate <=> Acetoacetyl-CoA. Succinyl-CoA + Acetoacetate <=> Succinate + Acetoacetyl-CoA (R00410, EC 2.8.3.5). Catalysed by 3-oxoacid CoA-transferase: SCOT (107270785).
* L-Valine <=> 3-Methyl-2-oxobutanoic acid. L-Valine + 2-Oxoglutarate <=> 3-Methyl-2-oxobutanoic acid + L-Glutamate (R01214, EC 2.6.1.42). Catalysed by branched-chain amino acid aminotransferase: Bcat.
* (R)-3-Amino-2-methylpropanoate <=> 2-Methyl-3-oxopropanoate. (R)-3-Amino-2-methylpropanoate + Pyruvate <=> 2-Methyl-3-oxopropanoate + L-Alanine (R02050, EC 2.6.1.40). Catalysed by alanine-glyoxylate transaminase / (R)-3-amino-2-methylpropionate-pyruvate transaminase: 107267829.
* 2-Methyl-3-oxopropanoate => Propanoyl-CoA. 2-Methyl-3-oxopropanoate + CoA + NAD+ <=> Propanoyl-CoA + CO2 + NADH + H+ (R00922, EC 1.2.1.27). Catalysed by malonate-semialdehyde dehydrogenase (acetylating) / methylmalonate-semialdehyde dehydrogenase: 107264201.
* L-Isoleucine <=> (S)-3-Methyl-2-oxopentanoic acid. L-Isoleucine + 2-Oxoglutarate <=> (S)-3-Methyl-2-oxopentanoic acid + L-Glutamate (R02199, EC 2.6.1.42). Catalysed by branched-chain amino acid aminotransferase: Bcat.
* L-3-Aminoisobutanoate <=> (S)-Methylmalonate semialdehyde. L-3-Aminoisobutanoate + 2-Oxoglutarate <=> (S)-Methylmalonate semialdehyde + L-Glutamate (R04188, EC 2.6.1.22). Catalysed by 4-aminobutyrate aminotransferase / (S)-3-amino-2-methylpropionate transaminase: Gabat (107271531), 107271535.

This pathway is Valine, leucine and isoleucine degradation - Cephus cinctus (wheat stem sawfly).
KEGG pathway ccin00280
Class: Metabolism > Amino acid metabolism

Modules complete in this genome
* Leucine degradation, leucine => acetoacetate + acetyl-CoA (M00036)
